Dimethylallyl diphosphate biosynthesis in Dysgonomonas gadei ATCC BAA-286

Class: Isoprenoid biosynthesis. Proteins placed by automatic annotation (unreviewed entries).

Sub-pathway: dimethylallyl diphosphate from (2E)-4-hydroxy-3-methylbutenyl diphosphate
Step 1 of 1: 4-hydroxy-3-methylbut-2-enyl diphosphate reductase (EC 1.17.7.4). Genes: ispH (HMPREF9455_02012, F5IY45)
  dimethylallyl diphosphate + 2 oxidized [2Fe-2S]-[ferredoxin] + H2O = (2E)-4-hydroxy-3-methylbut-2-enyl diphosphate + 2 reduced [2Fe-2S]-[ferredoxin] + 2 H(+) [RHEA:24825]
  isopentenyl diphosphate + 2 oxidized [2Fe-2S]-[ferredoxin] + H2O = (2E)-4-hydroxy-3-methylbut-2-enyl diphosphate + 2 reduced [2Fe-2S]-[ferredoxin] + 2 H(+) [RHEA:24488]
